Fatty acid elongation - Scleropages formosus (Asian bonytongue)
KEGG pathway sfm00062
Organism: Scleropages formosus (Asian bonytongue) (Eukaryotes > Animals > Fishes > other Teleostei)
Projected from a reference pathway through KEGG orthologs, so not all of it need apply to this organism.
Class: Metabolism > Lipid metabolism

Fatty acid elongation in mitochondria (module M00085, complete in this genome):
1) Acyl-CoA + Acetyl-CoA => 3-Oxoacyl-CoA. Acyl-CoA + Acetyl-CoA <=> CoA + 3-Oxoacyl-CoA (R00391, EC 2.3.1.16). Catalysed by acetyl-CoA acyltransferase 2: acaa2 (108920128); acetyl-CoA acyltransferase: hadhb (108929413).
2) 3-Oxoacyl-CoA <=> (3S)-3-Hydroxyacyl-CoA. (3S)-3-Hydroxyacyl-CoA + NAD+ <=> 3-Oxoacyl-CoA + NADH + H+ (R01778, EC 1.1.1.211, 1.1.1.35). Catalysed by 3-hydroxyacyl-CoA dehydrogenase: 108924594, 108924596; enoyl-CoA hydratase / long-chain 3-hydroxyacyl-CoA dehydrogenase: 108922328, hadhaa (108929107).
3) (3S)-3-Hydroxyacyl-CoA <=> trans-2,3-Dehydroacyl-CoA. (3S)-3-Hydroxyacyl-CoA <=> trans-2,3-Dehydroacyl-CoA + H2O (R02685, EC 4.2.1.17). Catalysed by enoyl-CoA hydratase: echs1 (108942687); enoyl-CoA hydratase / long-chain 3-hydroxyacyl-CoA dehydrogenase: 108922328, hadhaa.
4) trans-2,3-Dehydroacyl-CoA => Acyl-CoA. Acyl-CoA + NADP+ <=> trans-2,3-Dehydroacyl-CoA + NADPH + H+ (R07162, EC 1.3.1.38). Catalysed by mitochondrial enoyl-[acyl-carrier protein] reductase / trans-2-enoyl-CoA reductase: mecr (108927588).
5) From the substrate of step 1: Butanoyl-CoA + Acetyl-CoA => 3-Oxohexanoyl-CoA. Acetyl-CoA + Butanoyl-CoA <=> CoA + 3-Oxohexanoyl-CoA (R01177, EC 2.3.1.16). Catalysed by acetyl-CoA acyltransferase 2: acaa2; acetyl-CoA acyltransferase: hadhb.
6) 3-Oxohexanoyl-CoA <=> (S)-Hydroxyhexanoyl-CoA. (S)-Hydroxyhexanoyl-CoA + NAD+ <=> 3-Oxohexanoyl-CoA + NADH + H+ (R04748, EC 1.1.1.211, 1.1.1.35). Catalysed by 3-hydroxyacyl-CoA dehydrogenase: 108924594, 108924596; enoyl-CoA hydratase / long-chain 3-hydroxyacyl-CoA dehydrogenase: 108922328, hadhaa.
7) (S)-Hydroxyhexanoyl-CoA <=> trans-Hex-2-enoyl-CoA. (S)-Hydroxyhexanoyl-CoA <=> trans-Hex-2-enoyl-CoA + H2O (R04749, EC 4.2.1.17). Catalysed by enoyl-CoA hydratase: echs1; enoyl-CoA hydratase / long-chain 3-hydroxyacyl-CoA dehydrogenase: 108922328, hadhaa.
8) trans-Hex-2-enoyl-CoA => Hexanoyl-CoA. trans-Hex-2-enoyl-CoA + NADPH + H+ <=> Hexanoyl-CoA + NADP+ (R06985, EC 1.3.1.38). Catalysed by mitochondrial enoyl-[acyl-carrier protein] reductase / trans-2-enoyl-CoA reductase: mecr.
9) Hexanoyl-CoA + Acetyl-CoA => 3-Oxooctanoyl-CoA. Hexanoyl-CoA + Acetyl-CoA <=> CoA + 3-Oxooctanoyl-CoA (R04747, EC 2.3.1.16). Catalysed by acetyl-CoA acyltransferase 2: acaa2; acetyl-CoA acyltransferase: hadhb.
10) 3-Oxooctanoyl-CoA <=> (S)-3-Hydroxyoctanoyl-CoA. (S)-3-Hydroxyoctanoyl-CoA + NAD+ <=> 3-Oxooctanoyl-CoA + NADH + H+ (R04745, EC 1.1.1.211, 1.1.1.35). Catalysed by 3-hydroxyacyl-CoA dehydrogenase: 108924594, 108924596; enoyl-CoA hydratase / long-chain 3-hydroxyacyl-CoA dehydrogenase: 108922328, hadhaa.
11) (S)-3-Hydroxyoctanoyl-CoA <=> trans-Oct-2-enoyl-CoA. (S)-3-Hydroxyoctanoyl-CoA <=> trans-Oct-2-enoyl-CoA + H2O (R04746, EC 4.2.1.17). Catalysed by enoyl-CoA hydratase: echs1; enoyl-CoA hydratase / long-chain 3-hydroxyacyl-CoA dehydrogenase: 108922328, hadhaa.
12) trans-Oct-2-enoyl-CoA => Octanoyl-CoA. Octanoyl-CoA + NADP+ <=> trans-Oct-2-enoyl-CoA + NADPH + H+ (R03776, EC 1.3.1.38). Catalysed by mitochondrial enoyl-[acyl-carrier protein] reductase / trans-2-enoyl-CoA reductase: mecr.
13) Octanoyl-CoA + Acetyl-CoA => 3-Oxodecanoyl-CoA. Octanoyl-CoA + Acetyl-CoA <=> CoA + 3-Oxodecanoyl-CoA (R03778, EC 2.3.1.16). Catalysed by acetyl-CoA acyltransferase 2: acaa2; acetyl-CoA acyltransferase: hadhb.
14) 3-Oxodecanoyl-CoA <=> (S)-Hydroxydecanoyl-CoA. (S)-Hydroxydecanoyl-CoA + NAD+ <=> 3-Oxodecanoyl-CoA + NADH + H+ (R04743, EC 1.1.1.211, 1.1.1.35). Catalysed by 3-hydroxyacyl-CoA dehydrogenase: 108924594, 108924596; enoyl-CoA hydratase / long-chain 3-hydroxyacyl-CoA dehydrogenase: 108922328, hadhaa.
15) (S)-Hydroxydecanoyl-CoA <=> trans-Dec-2-enoyl-CoA. (S)-Hydroxydecanoyl-CoA <=> trans-Dec-2-enoyl-CoA + H2O (R04744, EC 4.2.1.17). Catalysed by enoyl-CoA hydratase: echs1; enoyl-CoA hydratase / long-chain 3-hydroxyacyl-CoA dehydrogenase: 108922328, hadhaa.
16) trans-Dec-2-enoyl-CoA => Decanoyl-CoA. Decanoyl-CoA + NADP+ <=> trans-Dec-2-enoyl-CoA + NADPH + H+ (R04753, EC 1.3.1.38). Catalysed by mitochondrial enoyl-[acyl-carrier protein] reductase / trans-2-enoyl-CoA reductase: mecr.
17) Decanoyl-CoA + Acetyl-CoA => 3-Oxododecanoyl-CoA. Decanoyl-CoA + Acetyl-CoA <=> CoA + 3-Oxododecanoyl-CoA (R04742, EC 2.3.1.16). Catalysed by acetyl-CoA acyltransferase 2: acaa2; acetyl-CoA acyltransferase: hadhb.
18) 3-Oxododecanoyl-CoA <=> (S)-3-Hydroxydodecanoyl-CoA. (S)-3-Hydroxydodecanoyl-CoA + NAD+ <=> 3-Oxododecanoyl-CoA + NADH + H+ (R04741, EC 1.1.1.211, 1.1.1.35). Catalysed by 3-hydroxyacyl-CoA dehydrogenase: 108924594, 108924596; enoyl-CoA hydratase / long-chain 3-hydroxyacyl-CoA dehydrogenase: 108922328, hadhaa.
19) (S)-3-Hydroxydodecanoyl-CoA <=> 2-trans-Dodecenoyl-CoA. (S)-3-Hydroxydodecanoyl-CoA <=> 2-trans-Dodecenoyl-CoA + H2O (R04170, EC 4.2.1.17). Catalysed by enoyl-CoA hydratase: echs1; enoyl-CoA hydratase / long-chain 3-hydroxyacyl-CoA dehydrogenase: 108922328, hadhaa.
20) 2-trans-Dodecenoyl-CoA => Lauroyl-CoA. Lauroyl-CoA + NADP+ <=> 2-trans-Dodecenoyl-CoA + NADPH + H+ (R03856, EC 1.3.1.38). Catalysed by mitochondrial enoyl-[acyl-carrier protein] reductase / trans-2-enoyl-CoA reductase: mecr.
21) Lauroyl-CoA + Acetyl-CoA => 3-Oxotetradecanoyl-CoA. Lauroyl-CoA + Acetyl-CoA <=> CoA + 3-Oxotetradecanoyl-CoA (R03858, EC 2.3.1.16). Catalysed by acetyl-CoA acyltransferase 2: acaa2; acetyl-CoA acyltransferase: hadhb.
22) 3-Oxotetradecanoyl-CoA <=> (S)-3-Hydroxytetradecanoyl-CoA. (S)-3-Hydroxytetradecanoyl-CoA + NAD+ <=> 3-Oxotetradecanoyl-CoA + NADH (R04739, EC 1.1.1.211, 1.1.1.35). Catalysed by 3-hydroxyacyl-CoA dehydrogenase: 108924594, 108924596; enoyl-CoA hydratase / long-chain 3-hydroxyacyl-CoA dehydrogenase: 108922328, hadhaa.
23) (S)-3-Hydroxytetradecanoyl-CoA <=> trans-Tetradec-2-enoyl-CoA. (S)-3-Hydroxytetradecanoyl-CoA <=> trans-Tetradec-2-enoyl-CoA + H2O (R04740, EC 4.2.1.17). Catalysed by enoyl-CoA hydratase: echs1; enoyl-CoA hydratase / long-chain 3-hydroxyacyl-CoA dehydrogenase: 108922328, hadhaa.
24) trans-Tetradec-2-enoyl-CoA => Tetradecanoyl-CoA. Tetradecanoyl-CoA + NADP+ <=> trans-Tetradec-2-enoyl-CoA + NADPH + H+ (R03989, EC 1.3.1.38). Catalysed by mitochondrial enoyl-[acyl-carrier protein] reductase / trans-2-enoyl-CoA reductase: mecr.
25) Tetradecanoyl-CoA + Acetyl-CoA => 3-Oxopalmitoyl-CoA. Tetradecanoyl-CoA + Acetyl-CoA <=> CoA + 3-Oxopalmitoyl-CoA (R03991, EC 2.3.1.16). Catalysed by acetyl-CoA acyltransferase 2: acaa2; acetyl-CoA acyltransferase: hadhb.
26) 3-Oxopalmitoyl-CoA <=> (S)-3-Hydroxyhexadecanoyl-CoA. (S)-3-Hydroxyhexadecanoyl-CoA + NAD+ <=> 3-Oxopalmitoyl-CoA + NADH + H+ (R04737, EC 1.1.1.211, 1.1.1.35). Catalysed by 3-hydroxyacyl-CoA dehydrogenase: 108924594, 108924596; enoyl-CoA hydratase / long-chain 3-hydroxyacyl-CoA dehydrogenase: 108922328, hadhaa.
27) (S)-3-Hydroxyhexadecanoyl-CoA <=> trans-Hexadec-2-enoyl-CoA. (S)-3-Hydroxyhexadecanoyl-CoA <=> trans-Hexadec-2-enoyl-CoA + H2O (R04738, EC 4.2.1.17). Catalysed by enoyl-CoA hydratase: echs1; enoyl-CoA hydratase / long-chain 3-hydroxyacyl-CoA dehydrogenase: 108922328, hadhaa.
28) trans-Hexadec-2-enoyl-CoA => Palmitoyl-CoA. Palmitoyl-CoA + NADP+ <=> trans-Hexadec-2-enoyl-CoA + NADPH + H+ (R01278, EC 1.3.1.38). Catalysed by mitochondrial enoyl-[acyl-carrier protein] reductase / trans-2-enoyl-CoA reductase: mecr.

Further reactions:
  Palmitoyl-CoA => Hexadecanoic acid. Palmitoyl-CoA + H2O <=> CoA + Hexadecanoic acid (R01274, EC 3.1.2.2, 3.1.2.22). Catalysed by acyl-coenzyme A thioesterase 1/2/4: 108920762, 108922483, 108934943, 108940491; palmitoyl-protein thioesterase: 108927395, ppt1 (108931813), ppt2b (108935599); acyl-coenzyme A thioesterase 7: acot7 (108924916).
  Malonyl-CoA + Very-long-chain acyl-CoA => Very-long-chain 3-oxoacyl-CoA. Very-long-chain acyl-CoA + Malonyl-CoA <=> Very-long-chain 3-oxoacyl-CoA + CO2 + CoA (R10825, EC 2.3.1.199). Catalysed by elongation of very long chain fatty acids protein 6: 108934869, elovl6 (108938677); elongation of very long chain fatty acids protein 2: elovl2 (108927542); elongation of very long chain fatty acids protein 5: elovl5 (108932843); elongation of very long chain fatty acids protein 1: elovl1a (108923705); elongation of very long chain fatty acids protein 4: 108929205, elovl8a (108935055), elovl4a (108937440); elongation of very long chain fatty acids protein 7: elovl7a (108938672).
  Very-long-chain 3-oxoacyl-CoA => Very-long-chain (3R)-3-hydroxyacyl-CoA. Very-long-chain (3R)-3-hydroxyacyl-CoA + NADP+ <=> Very-long-chain 3-oxoacyl-CoA + NADPH + H+ (R10826, EC 1.1.1.330). Catalysed by 17beta-estradiol 17-dehydrogenase / very-long-chain 3-oxoacyl-CoA reductase: hsd20b2 (108918746), 108934676, hsd17b12a (108942280).
  Very-long-chain (3R)-3-hydroxyacyl-CoA => Very-long-chain trans-2,3-dehydroacyl-CoA. Very-long-chain (3R)-3-hydroxyacyl-CoA <=> Very-long-chain trans-2,3-dehydroacyl-CoA + H2O (R10827, EC 4.2.1.134). Catalysed by very-long-chain (3R)-3-hydroxyacyl-CoA dehydratase: 108928894, 108936301, hacd1 (108937043), hacd4 (108938766), hacd3 (108941236).
  Very-long-chain trans-2,3-dehydroacyl-CoA => Long-chain acyl-CoA. Very-long-chain acyl-CoA + NADP+ <=> Very-long-chain trans-2,3-dehydroacyl-CoA + NADPH + H+ (R10828, EC 1.3.1.93). Catalysed by very-long-chain enoyl-CoA reductase: tecrb (108919751), 108935248.
  Long-chain acyl-CoA => Long-chain fatty acid. Long-chain acyl-CoA + H2O <=> Long-chain fatty acid + CoA (R09450, EC 3.1.2.2). Catalysed by acyl-coenzyme A thioesterase 1/2/4: 108920762, 108922483, 108934943, 108940491; acyl-coenzyme A thioesterase THEM4: them4 (108924938); acyl-coenzyme A thioesterase 7: acot7; acyl-coenzyme A thioesterase MBLAC2: mblac2 (114912475).

Modules complete in this genome:
  Fatty acid elongation in endoplasmic reticulum (M00415)
  Fatty acid elongation in mitochondria (M00085)
